Isoleucine, leucine, valine biosynthesis in Eggerthella lenta DSM 2243

Genome GCF_000024265.1 (Actinomycetota); 9 of 11 orthologous groups present.

- IlvB, Acetolactate synthase large subunit (COG0028; EC 2.2.1.6): ELEN_RS09395 (WP_233946828.1, 596 aa)
  2 pyruvate + H(+) = (2S)-2-acetolactate + CO2
- IlvH, Acetolactate synthase small subunit (COG0440; EC 2.2.1.6): ELEN_RS09390 (WP_009304310.1, 161 aa)
  2 pyruvate + H(+) = (2S)-2-acetolactate + CO2
- IlvC, Ketol-acid reductoisomerase (COG0059; EC 1.1.1.86): ELEN_RS09385 (WP_015760821.1, 331 aa)
  (1) (2R)-2,3-dihydroxy-3-methylbutanoate + NADP(+) = (2S)-2-acetolactate + NADPH + H(+). (2) (2R,3R)-2,3-dihydroxy-3-methylpentanoate + NADP(+) = (S)-2-ethyl-2-hydroxy-3-oxobutanoate + NADPH + H(+)
- IlvD, Dihydroxyacid dehydratase (COG0129; EC 4.2.1.9): ELEN_RS09400 (WP_015760823.1, 557 aa)
  (2R)-2,3-dihydroxy-3-methylbutanoate = 3-methyl-2-oxobutanoate + H2O
- LeuA, Isopropylmalate synthase (COG0119; EC 2.3.3.13): ELEN_RS01930 (WP_015759952.1, 527 aa), ELEN_RS09340 (WP_009304320.1, 510 aa)
  3-methyl-2-oxobutanoate + acetyl-CoA + H2O = (2S)-2-isopropylmalate + CoA + H(+)
- LeuC, 3-isopropylmalate dehydratase large subunit (COG0065; EC 4.2.1.33): ELEN_RS02920 (WP_009607939.1, 422 aa)
  (2R,3S)-3-isopropylmalate = (2S)-2-isopropylmalate
- LeuD, 3-isopropylmalate dehydratase small subunit (COG0066; EC 4.2.1.33): ELEN_RS02925 (WP_009306194.1, 165 aa)
  (2R,3S)-3-isopropylmalate = (2S)-2-isopropylmalate
- IlvE, Branched-chain amino acid aminotransferase (COG0115; EC 2.6.1.42): ELEN_RS01925 (WP_015759951.1, 307 aa)
  L-leucine + 2-oxoglutarate = 4-methyl-2-oxopentanoate + L-glutamate
- AspB, Alanine aminotransferase (COG0436; EC 2.6.1.2): ELEN_RS00820 (WP_015759842.1, 372 aa), ELEN_RS00975 (WP_015759866.1, 393 aa), ELEN_RS07340 (WP_009608521.1, 534 aa)
  L-alanine + 2-oxoglutarate = pyruvate + L-glutamate
Not found in this genome: IlvA (COG1171), TyrB (COG1448)
